Organism: Prunus avium
Source: SweetcherryCyc enzyme list, placed on PMN pathways by enzyme name (computationally predicted pathway/genome database)

Reaction steps:
1. H+ + ent-kaurene + dioxygen + NADPH => H2O + NADP+ + ent-kaurenol (EC 1.14.13.78)
   enzyme: ent-kaur-16-ene oxidase, encoded by PAV_SC0000890.1_G890.1.MK, PAV_SC0000890.1_G930.1.MK
2. ent-kaurenol + NADPH + H+ + dioxygen => ent-kaurenal + NADP+ + 2 H2O (EC 1.14.13.78)
   enzyme: ent-kaurenol 19-dehydrogenase, encoded by PAV_SC0000890.1_G890.1.MK, PAV_SC0000890.1_G930.1.MK
3. ent-kaurenal + NADPH + dioxygen => ent-kaur-16-en-19-oate + NADP+ + H2O (EC 1.14.13.78)
   enzyme: ent-kaurenal 19-hydroxylase, encoded by PAV_SC0000890.1_G890.1.MK, PAV_SC0000890.1_G930.1.MK
4. ent-kaur-16-en-19-oate + a reduced [NADPH-hemoprotein reductase] + dioxygen => steviol + an oxidized [NADPH-hemoprotein reductase] + H2O (EC 1.14.14.M48)
   no enzyme is linked to this step in the database

Genes (2): PAV_SC0000890.1_G890.1.MK, PAV_SC0000890.1_G930.1.MK

Pathway name: steviol biosynthesis

Identifier: PWY-7070
Pathway class: Diterpenoid Biosynthesis
Linked pathways: steviol -> steviol glucoside biosynthesis (rebaudioside A biosynthesis); ent-kaur-16-en-19-oate -> GA12 biosynthesis
Expected taxonomic range: Spermatophyta
Expected taxonomic range: Spermatophyta
References: PMID 19000919, 19131254, 18329674, 8806729, 14561506, 17397883

Summary (from the reference record of this pathway):
The diterpenoid steviol is the aglycone precursor of the sweet principles in Stevia rebaudiana representing the entry compound to the steviol glucoside biosynthesis. Steviol has been reported to show promise as cancer preventive agent in various in vitro anticancer tests [PMID 19131254], offer therapeuthic benefits through anti-inflammatory and immunomodulatory actions [PMID 19000919] and is involved in the regulation of plant growth processes [PMID 18329674] but is generally considered less efficient than the corresponding glucosides (see steviol glucoside biosynthesis (rebaudioside A biosynthesis)). The steviol biosynthesis shares at least four steps with the biosynthesis of the diterpenoid plant hormone gibberellin A12 (see GA12 biosynthesis). Therefore, the C-13 hydroxylation of ent-kaur-16-en-19-oate is not only the first committed step towards the formation of the various steviol glucosides by a number of glucosyltransferases but also an important divergence point away from the gibberellin biosynthesis. There has been some controversy with regard to the characterization of the ent-kaurenoic acid 13-hydroxylase. The enzyme was reported to have been purified to homogeneity from the stroma of Stevia rebaudiana and shown to catalyze the formation of steviol from ent-kaurenoic acid [PMID 8806729]. However, other authors, e.g. [PMID 14561506] [PMID 17397883] have argued that the nature of the reported enzyme is inconsistent with other oxidases in the pathway with regard to cell localization and that the reported N-terminal sequence used in other laboratories failed in cloning the gene or gene fragments. Instead a patent was filed from the above mentioned authors (Brandle, J., Richman, A.) that reported various genes with kaurenoic acid 13-hydroxylase activity. More research is needed to clarify the question whether or not one and/or the other of the reported genes and enzymes represent the kaurenoic acid 13-hydroxylase in question.
